Target: Tmem207
Organism: Mus musculus (translated from human by orthology)
Identifier: P86045
Protein name: Transmembrane protein 207

Regulation collected from pathway and interaction resources:
- E2f4 (Transcription factor E2F4) regulates transcription of Tmem207 [HTRIdb; PMID 17531812]
- Foxp3 (Forkhead box protein P3) regulates transcription of Tmem207 [HTRIdb; PMID 20554955]